# External stimuli response > light > UV-A/blue light > phototropin-mediated photoperception > regulator kinase (BLUS)

Organism: Miscanthus sinensis
Source: MapMan bin assignment (PLAZA 5.0)

Genes assigned to this bin (2):
- Misin14G014000
- Misin15G024400

Identifier: 26.1.2.2.2
Parent bin: External stimuli response > light > UV-A/blue light > phototropin-mediated photoperception
